A KEGG organism pathway
Organism: Brucella abortus 2308 (Prokaryotes > Bacteria > Alphaproteobacteria > Brucella)
The steps and any description are KEGG's general ones. This genome's genes are matched to them by orthology.

Reaction sequence 1 (genes listed for only part of it)
Step 1: D-Galactose <=> alpha-D-Galactose (R10619, EC 5.1.3.3). Catalysed by aldose 1-epimerase: galM (BAB1_0876).
Step 2: alpha-D-Galactose => alpha-D-Galactose 1-phosphate. Reaction R01092. No gene is listed for this step.
Step 3: alpha-D-Galactose 1-phosphate + UDP-glucose <=> UDP-alpha-D-galactose + D-Glucose 1-phosphate. Reaction R00955. No gene is listed for this step.
Step 4: UDP-alpha-D-galactose <=> UDP-glucose. UDP-glucose <=> UDP-alpha-D-galactose (R00291, EC 5.1.3.2). Catalysed by UDP-glucose 4-epimerase: galE-1 (BAB1_1088).

Further reactions
  2-Dehydro-3-deoxy-D-galactonate => 2-Dehydro-3-deoxy-6-phospho-D-galactonate. ATP + 2-Dehydro-3-deoxy-D-galactonate <=> ADP + 2-Dehydro-3-deoxy-6-phospho-D-galactonate (R03387, EC 2.7.1.58). Catalysed by 2-dehydro-3-deoxygalactonokinase: BAB2_0295.
  2-Dehydro-3-deoxy-6-phospho-D-galactonate => D-Glyceraldehyde 3-phosphate. 2-Dehydro-3-deoxy-6-phospho-D-galactonate <=> Pyruvate + D-Glyceraldehyde 3-phosphate (R01064, EC 4.1.2.21). Catalysed by 2-dehydro-3-deoxyphosphogalactonate aldolase: BAB2_0296.
  D-Galactose => D-Galactono-1,4-lactone. D-Galactose + NAD+ <=> D-Galactono-1,4-lactone + NADH + H+ (R01094, EC 1.1.1.48). Catalysed by D-galactose 1-dehydrogenase: BAB2_0293.
  D-Galactose => D-Galactono-1,4-lactone. D-Galactose + NADP+ <=> D-Galactono-1,4-lactone + NADPH + H+ (R01097, EC 1.1.1.48). Catalysed by D-galactose 1-dehydrogenase: BAB2_0293.
  alpha-D-Glucose <=> alpha-D-Glucose 6-phosphate. ATP + alpha-D-Glucose <=> ADP + alpha-D-Glucose 6-phosphate (R01786, EC 2.7.1.2). Catalysed by glucokinase: glk (BAB2_1010).
  D-Glucose 1-phosphate <=> UDP-glucose. UTP + D-Glucose 1-phosphate <=> Diphosphate + UDP-glucose (R00289, EC 2.7.7.9). Catalysed by UTP--glucose-1-phosphate uridylyltransferase: galU (BAB2_0070).
  D-Glucose 1-phosphate <=> alpha-D-Glucose 6-phosphate (R00959, EC 5.4.2.2). Catalysed by phosphoglucomutase: pgm (BAB1_0055).

This pathway is Galactose metabolism - Brucella abortus 2308.
KEGG pathway bmf00052
Class: Metabolism > Carbohydrate metabolism
